Porphyrin metabolism - Campylobacter curvus
KEGG pathway ccv00860
Organism: Campylobacter curvus (Prokaryotes > Bacteria > Campylobacterota > Campylobacter)
Projected from a reference pathway through KEGG orthologs, so not all of it need apply to this organism.
Class: Metabolism > Metabolism of cofactors and vitamins

## Heme biosynthesis, plants and bacteria, glutamate => heme (module M00121, complete in this genome)
(1) L-Glutamate => L-Glutamyl-tRNA(Glu). tRNA(Glu) + L-Glutamate + ATP <=> L-Glutamyl-tRNA(Glu) + Diphosphate + AMP (R05578, EC 6.1.1.17). Catalysed by glutamyl-tRNA synthetase: gltX2 (CCV52592_0548).
(2) L-Glutamyl-tRNA(Glu) => (S)-4-Amino-5-oxopentanoate. L-Glutamyl-tRNA(Glu) + NADPH + H+ <=> (S)-4-Amino-5-oxopentanoate + tRNA(Glu) + NADP+ (R04109, EC 1.2.1.70). Catalysed by glutamyl-tRNA reductase: hemA (CCV52592_0764).
(3) (S)-4-Amino-5-oxopentanoate => 5-Aminolevulinate. 5-Aminolevulinate <=> (S)-4-Amino-5-oxopentanoate (R02272, EC 5.4.3.8). Catalysed by glutamate-1-semialdehyde 2,1-aminomutase: hemL (CCV52592_0797).
(4) 5-Aminolevulinate => Porphobilinogen. 2 5-Aminolevulinate <=> Porphobilinogen + 2 H2O (R00036, EC 4.2.1.24). Catalysed by porphobilinogen synthase: hemB (CCV52592_1348).
(5) Porphobilinogen => Hydroxymethylbilane. 4 Porphobilinogen + H2O <=> Hydroxymethylbilane + 4 Ammonia (R00084, EC 2.5.1.61). Catalysed by hydroxymethylbilane synthase: hemC (CCV52592_0767).
(6) Hydroxymethylbilane => Uroporphyrinogen III. Hydroxymethylbilane <=> Uroporphyrinogen III + H2O (R03165, EC 4.2.1.75). Catalysed by uroporphyrinogen-III synthase: hemD (CCV52592_0948).
(7) Uroporphyrinogen III => Coproporphyrinogen III. Uroporphyrinogen III <=> Coproporphyrinogen III + 4 CO2 (R03197, EC 4.1.1.37). Catalysed by uroporphyrinogen decarboxylase: hemE (CCV52592_1470).
(8) Coproporphyrinogen III => Protoporphyrinogen IX. Coproporphyrinogen III + 2 S-Adenosyl-L-methionine <=> Protoporphyrinogen IX + 2 CO2 + 2 L-Methionine + 2 5'-Deoxyadenosine (R06895, EC 1.3.98.3). Catalysed by oxygen-independent coproporphyrinogen III oxidase: hemN3 (CCV52592_0159).
(9) Protoporphyrinogen IX => Protoporphyrin. Protoporphyrinogen IX + 3 Acceptor <=> Protoporphyrin + 3 Reduced acceptor (R12605, EC 1.3.99.-). Catalysed by protoporphyrinogen IX oxidase: CCV52592_0745.
(10) Protoporphyrin => Heme. Protoporphyrin + Fe2+ <=> Heme + 2 H+ (R00310, EC 4.98.1.1). Catalysed by protoporphyrin/coproporphyrin ferrochelatase: hemH (CCV52592_0688).

## Further reactions
- Coproporphyrin III => Fe-coproporphyrin III. Fe-coproporphyrin III + 2 H+ <=> Coproporphyrin III + Fe2+ (R11329, EC 4.99.1.9). Catalysed by protoporphyrin/coproporphyrin ferrochelatase: hemH.
- Uroporphyrinogen I => Coproporphyrinogen I. Uroporphyrinogen I <=> Coproporphyrinogen I + 4 CO2 (R04972, EC 4.1.1.37). Catalysed by uroporphyrinogen decarboxylase: hemE.
- Heme => Biliverdin-IX-delta + Fe2+. Heme + 3 Reduced acceptor + 3 Oxygen <=> Biliverdin-IX-delta + CO + Fe2+ + 3 Acceptor + 3 H2O (R11816, EC 1.14.99.58). Catalysed by heme oxygenase (biliverdin-IX-beta and delta-forming): chuZ (CCV52592_0652).
- Heme => Biliverdin-IX-beta + Fe2+. Heme + 3 Reduced acceptor + 3 Oxygen <=> Biliverdin-IX-beta + CO + Fe2+ + 3 Acceptor + 3 H2O (R11817, EC 1.14.99.58). Catalysed by heme oxygenase (biliverdin-IX-beta and delta-forming): chuZ.

## Modules complete in this genome
- Heme biosynthesis, plants and bacteria, glutamate => heme (M00121)
